Heme O biosynthesis in Pollutimonas harenae

Class: Porphyrin-containing compound metabolism. Proteins placed by automatic annotation (unreviewed entries).

Sub-pathway: heme O from protoheme
Step 1 of 1: heme o synthase (EC 2.5.1.141). Genes: ctaB (H0A62_03925, A0A853H3M9)
  heme b + (2E,6E)-farnesyl diphosphate + H2O = Fe(II)-heme o + diphosphate [RHEA:28070]
